Target: SLC51B
Organism: Homo sapiens
Evidence: text mining, prediction, high-throughput screens or automatic expansion of pathway diagrams; not curated as such by hand
Identifier: Q86UW2
Protein name: Organic solute transporter subunit beta

Text-mined or predicted regulation:
- NR1H4 (Bile acid receptor) induces transcription of SLC51B [ExTRI; PMID 16251721, 16357058, 17177110]
- NR0B2 (Nuclear receptor subfamily 0 group B member 2) represses transcription of SLC51B [ExTRI, GEREDB; PMID 16357058]
- NR1H3 (Oxysterols receptor LXR-alpha) induces transcription of SLC51B [ExTRI; PMID 17177110]
- NR1I3 (Nuclear receptor subfamily 1 group I member 3) induces transcription of SLC51B [ExTRI; PMID 24264050]
- NR5A2 (Nuclear receptor subfamily 5 group A member 2) induces transcription of SLC51B [ExTRI; PMID 16357058]
- RARA (Retinoic acid receptor alpha) induces transcription of SLC51B [ExTRI; PMID 24264050]

Intercellular roles and location: cell surface, intracellular, plasma membrane, plasma membrane transmembrane, receptor, transmembrane, transmembrane predicted